Organism: Spirochaeta isovalerica. Proteins placed by automatic annotation (unreviewed entries).

Sub-pathway: L-serine from 3-phospho-D-glycerate
Step 2 of 3: phosphoserine transaminase (EC 2.6.1.52). Genes: serC (HNR50_000248, A0A841R424)
  O-phospho-L-serine + 2-oxoglutarate = 3-phosphooxypyruvate + L-glutamate [RHEA:14329]
  4-(phosphooxy)-L-threonine + 2-oxoglutarate = (R)-3-hydroxy-2-oxo-4-phosphooxybutanoate + L-glutamate [RHEA:16573]

Pathway: L-serine biosynthesis (amino-acid biosynthesis) in Spirochaeta isovalerica.
